Transport, Inner Membrane in Planktotalea frisia SH6 1
Subsystem of EMBL GEMs Planktotalea frisia SH6 1, a genome-scale metabolic model of Planktotalea frisia SH6 1. It holds 116 reactions and 76 genes.
The model file names no subsystems; reactions are grouped by the subsystem or pathway that their identifiers have in BiGG, VMH, KEGG or MetaCyc, so a group may be only a fragment of its pathway.

reaction | equation | compartment | EC | gene rule | PMID
2AGPE140tipp: 2-Acyl-sn-glycero-3-phosphoethanolamine (n-C14:0) transporter via facilitated diffusion (periplasm) | 2-Acyl-sn-glycero-3-phosphoethanolamine (n-C14:0) [periplasm] => 2-Acyl-sn-glycero-3-phosphoethanolamine (n-C14:0) [cytosol] | several | - | - | -
2AGPE141tipp: 2-Acyl-sn-glycero-3-phosphoethanolamine (n-C14:1) transporter via facilitated diffusion (periplasm) | 2-Acyl-sn-glycero-3-phosphoethanolamine (n-C14:1) [periplasm] => 2-Acyl-sn-glycero-3-phosphoethanolamine (n-C14:1) [cytosol] | several | - | - | -
2AGPE160tipp: 2-Acyl-sn-glycero-3-phosphoethanolamine (n-C16:0) transporter via facilitated diffusion (periplasm) | 2-Acyl-sn-glycero-3-phosphoethanolamine (n-C16:0) [periplasm] => 2-Acyl-sn-glycero-3-phosphoethanolamine (n-C16:0) [cytosol] | several | - | - | -
2AGPE161tipp: 2-Acyl-sn-glycero-3-phosphoethanolamine (n-C16:1) transporter via facilitated diffusion (periplasm) | 2-Acyl-sn-glycero-3-phosphoethanolamine (n-C16:1) [periplasm] => 2-Acyl-sn-glycero-3-phosphoethanolamine (n-C16:1) [cytosol] | several | - | - | -
2AGPE180tipp: 2-Acyl-sn-glycero-3-phosphoethanolamine (n-C18:0) transporter via facilitated diffusion (periplasm) | 2-Acyl-sn-glycero-3-phosphoethanolamine (n-C18:0) [periplasm] => 2-Acyl-sn-glycero-3-phosphoethanolamine (n-C18:0) [cytosol] | several | - | - | -
2AGPE181tipp: 2-Acyl-sn-glycero-3-phosphoethanolamine (n-C18:1) transporter via facilitated diffusion (periplasm) | 2-Acyl-sn-glycero-3-phosphoethanolamine (n-C18:1) [periplasm] => 2-Acyl-sn-glycero-3-phosphoethanolamine (n-C18:1) [cytosol] | several | - | - | -
2DHGLCNkt_tpp: 2DHGLCNkt tpp | H+ [periplasm] + 2-Dehydro-D-gluconate [periplasm] => H+ [cytosol] + 2-Dehydro-D-gluconate [cytosol] | several | - | - | -
3_4DHBZ1t_pp: 3,4DHBZ1t LPAREN pp RPAREN | H+ [periplasm] + 3,4-Dihydroxybenzoate [periplasm] <=> H+ [cytosol] + 3,4-Dihydroxybenzoate [cytosol] | several | - | - | -
34DHCINMtpp: DHCINM transport via diffusion   periplasm | 3,4-Dihydroxy-trans-cinnamate [periplasm] <=> 3,4-Dihydroxy-trans-cinnamate [cytosol] | several | - | - | -
4HBALDt2pp: 4-hydroxybenzoaldehyde transport in via proton symport  (periplasm) | H+ [periplasm] + 4-Hydroxybenzaldehyde [periplasm] => H+ [cytosol] + 4-Hydroxybenzaldehyde [cytosol] | several | - | - | -
4HOXPACt2pp: 4 hydroxyphenylacetate transport in via proton symport periplasm | H+ [periplasm] + 4-Hydroxyphenylacetate [periplasm] => H+ [cytosol] + 4-Hydroxyphenylacetate [cytosol] | several | - | PFRI_RS06390 | -
5DGLCNt2rpp: 5-Dehydro-D-gluconate transport via proton symport, reversible (periplasm) | 5-Dehydro-D-gluconate [periplasm] + H+ [periplasm] <=> 5-Dehydro-D-gluconate [cytosol] + H+ [cytosol] | several | - | - | -
ACt2rpp: Acetate reversible transport via proton symport (periplasm) | Acetate [periplasm] + H+ [periplasm] <=> Acetate [cytosol] + H+ [cytosol] | several | - | - | -
ALAALAabcpp: D-alanyl-D-alanine (DalaDala) transport via ABC system (periplasm) | ATP [cytosol] + H2O [cytosol] + D-Alanyl-D-alanine [periplasm] => ADP [cytosol] + D-Alanyl-D-alanine [cytosol] + H+ [cytosol] + Phosphate [cytosol] | several | - | (PFRI_RS04765 and PFRI_RS04780 and phnK and PFRI_RS20750 and WP_072632626.1) or (PFRI_RS04765 and PFRI_RS04780 and PFRI_RS20750 and PFRI_RS20760 and WP_072632626.1) | -
ASPabcpp: L-aspartate transport via ABC system (periplasm) | ATP [cytosol] + H2O [cytosol] + L-Aspartate [periplasm] => ADP [cytosol] + L-Aspartate [cytosol] + H+ [cytosol] + Phosphate [cytosol] | several | 3.6.3.21 | PFRI_RS08780 and PFRI_RS08785 and PFRI_RS08790 and PFRI_RS08795 | -
BCT1_syn: Bicarbonate transport via ABC system (periplasm) | ATP [cytosol] + H2O [cytosol] + Bicarbonate [periplasm] => ADP [cytosol] + H+ [cytosol] + Bicarbonate [cytosol] + Phosphate [cytosol] | several | - | PFRI_RS02900 and PFRI_RS02910 and ntrB | -
BTOHt2rpp: Butanol transport via proton symport (periplasm) | H+ [periplasm] + Butanol [periplasm] <=> H+ [cytosol] + Butanol [cytosol] | several | - | - | -
BUTSO3abcpp: Butanesulfonate transport via ABC system (periplasm) | ATP [cytosol] + H2O [cytosol] + Butanesulfonate [periplasm] => ADP [cytosol] + Butanesulfonate [cytosol] + H+ [cytosol] + Phosphate [cytosol] | several | - | PFRI_RS17045 and PFRI_RS17050 and PFRI_RS17055 | -
BUTt2rpp: Butyrate transport via proton symport, reversible (periplasm) | Butyrate (n-C4:0) [periplasm] + H+ [periplasm] <=> Butyrate (n-C4:0) [cytosol] + H+ [cytosol] | several | - | - | -
BZALt2pp: Benzaldehyde transport in via proton symport (periplasm) | H+ [periplasm] + Benzaldehyde [periplasm] => H+ [cytosol] + Benzaldehyde [cytosol] | several | - | - | -
CGLYabcpp: L-Cysteinylglycine (Cys-Gly) transport via ABC system (periplasm) | ATP [cytosol] + H2O [cytosol] + Cys-Gly [periplasm] => ADP [cytosol] + Cys-Gly [cytosol] + H+ [cytosol] + Phosphate [cytosol] | several | - | (PFRI_RS04765 and PFRI_RS04780 and phnK and PFRI_RS20750 and WP_072632626.1) or (PFRI_RS04765 and PFRI_RS04780 and PFRI_RS20750 and PFRI_RS20760 and WP_072632626.1) | -
CO2tpp: CO2 transporter via diffusion (periplasm) | CO2 [periplasm] <=> CO2 [cytosol] | several | - | none (spontaneous) | -
DALAt2pp: D-alanine transport in via proton symport (periplasm) | D-Alanine [periplasm] + H+ [periplasm] => D-Alanine [cytosol] + H+ [cytosol] | several | - | - | -
DARBt3ipp: D-arabinose transport via proton antiport (periplasm) | H+ [periplasm] + D Arabinose [cytosol] => H+ [cytosol] + D Arabinose [periplasm] | several | - | PFRI_RS20220 | -
DXYLUDtpp: 1-deoxy-d-xyluose transport | H+ [periplasm] + 1-deoxy-D-xylulose [periplasm] => 1-deoxy-D-xylulose [cytosol] + H+ [cytosol] | several | - | - | -
ETHSO3abcpp: Ethanesulfonate transport via ABC system (periplasm) | ATP [cytosol] + H2O [cytosol] + Ethanesulfonate [periplasm] => ADP [cytosol] + Ethanesulfonate [cytosol] + H+ [cytosol] + Phosphate [cytosol] | several | - | PFRI_RS17045 and PFRI_RS17050 and PFRI_RS17055 | -
ETOHtrpp: Ethanol reversible transport via diffusion (periplasm) | Ethanol [periplasm] <=> Ethanol [cytosol] | several | - | none (spontaneous) | -
FACOAL40It2pp: Fatty-acid--CoA ligase (isobutanoate transport via vectoral Co-A coupling) | ATP [cytosol] + Coenzyme A [cytosol] + H+ [periplasm] + Isobutyrate [periplasm] => AMP [cytosol] + H+ [cytosol] + Diphosphate [cytosol] + Isobutyryl-CoA [cytosol] | several | - | - | -
FERtpp: Ferulate transport via diffusion   periplasm | Ferulate [periplasm] <=> Ferulate [cytosol] | several | - | - | -
FOAMtrpp: Formamide transport | Formamide [cytosol] <=> Formamide [periplasm] | several | - | - | -
G3PCabcpp: Sn-glycerol-3-phosphocholine transport via ABC system (periplasm) | ATP [cytosol] + H2O [cytosol] + Sn-Glycero-3-phosphocholine [periplasm] => ADP [cytosol] + Sn-Glycero-3-phosphocholine [cytosol] + H+ [cytosol] + Phosphate [cytosol] | several | - | ugpC and ugpA and ugpB and ugpE | -
G3PEabcpp: Sn-glycerol-3-phosphoethanolamine transport via ABC system (periplasm) | ATP [cytosol] + H2O [cytosol] + Sn-Glycero-3-phosphoethanolamine [periplasm] => ADP [cytosol] + Sn-Glycero-3-phosphoethanolamine [cytosol] + H+ [cytosol] + Phosphate [cytosol] | several | - | ugpC and ugpA and ugpB and ugpE | -
G3PGabcpp: Sn-glycerol-3-phosphoglycerol transport via ABC system (periplasm) | ATP [cytosol] + H2O [cytosol] + Glycerophosphoglycerol [periplasm] => ADP [cytosol] + Glycerophosphoglycerol [cytosol] + H+ [cytosol] + Phosphate [cytosol] | several | - | ugpC and ugpA and ugpB and ugpE | -
G3PIabcpp: Sn-glycerol-3-phosphoethanolamine transport via ABC system (periplasm) | ATP [cytosol] + H2O [cytosol] + Sn-Glycero-3-phospho-1-inositol [periplasm] => ADP [cytosol] + Sn-Glycero-3-phospho-1-inositol [cytosol] + H+ [cytosol] + Phosphate [cytosol] | several | - | ugpC and ugpA and ugpB and ugpE | -
G3PSabcpp: Sn-glycerol-3-phosphoserine transport via ABC system (periplasm) | ATP [cytosol] + H2O [cytosol] + Glycerophosphoserine [periplasm] => ADP [cytosol] + Glycerophosphoserine [cytosol] + H+ [cytosol] + Phosphate [cytosol] | several | - | ugpC and ugpA and ugpB and ugpE | -
GALabcpp: D-galactose transport via ABC system (periplasm) | ATP [cytosol] + H2O [cytosol] + D-Galactose [periplasm] => ADP [cytosol] + D-Galactose [cytosol] + H+ [cytosol] + Phosphate [cytosol] | several | 3.6.3.17 | (PFRI_RS15045 and PFRI_RS15170 and PFRI_RS15450) or (PFRI_RS15045 and PFRI_RS15170 and PFRI_RS15430) | -
GALURt2rpp: D-galacturonate transport via proton symport, reversible (periplasm) | D-Galacturonate [periplasm] + H+ [periplasm] <=> D-Galacturonate [cytosol] + H+ [cytosol] | several | - | PFRI_RS13725 | -
GLCabcpp: D-glucose transport via ABC system (periplasm) | ATP [cytosol] + H2O [cytosol] + D-Glucose [periplasm] => ADP [cytosol] + D-Glucose [cytosol] + H+ [cytosol] + Phosphate [cytosol] | several | 3.6.3.17 | (PFRI_RS15045 and PFRI_RS15170 and PFRI_RS15450) or (PFRI_RS15045 and PFRI_RS15170 and PFRI_RS15430) | -
GLCURt2rpp: D-glucuronate transport via proton symport, reversible (periplasm) | D-Glucuronate [periplasm] + H+ [periplasm] <=> D-Glucuronate [cytosol] + H+ [cytosol] | several | - | PFRI_RS13725 | -
GLUabcpp: L-glutamate transport via ABC system (periplasm) | ATP [cytosol] + H2O [cytosol] + L-Glutamate [periplasm] => ADP [cytosol] + L-Glutamate [cytosol] + H+ [cytosol] + Phosphate [cytosol] | several | 3.6.3.21 | PFRI_RS08780 and PFRI_RS08785 and PFRI_RS08790 and PFRI_RS08795 | -
GLUt2rpp: L-glutamate transport via proton symport, reversible (periplasm) | L-Glutamate [periplasm] + H+ [periplasm] <=> L-Glutamate [cytosol] + H+ [cytosol] | several | - | - | -
GLYC2Pabcpp: Sn-Glycerol 2-phosphate transport via ABC system (periplasm) | ATP [cytosol] + H2O [cytosol] + Glycerol 2-phosphate [periplasm] => ADP [cytosol] + Glycerol 2-phosphate [cytosol] + H+ [cytosol] + Phosphate [cytosol] | several | - | ugpC and ugpA and ugpB and ugpE | -
GLYC3Pabcpp: Sn-Glycerol 3-phosphate transport via ABC system (periplasm) | ATP [cytosol] + H2O [cytosol] + Glycerol 3-phosphate [periplasm] => ADP [cytosol] + Glycerol 3-phosphate [cytosol] + H+ [cytosol] + Phosphate [cytosol] | several | 3.6.3.20 | ugpC and ugpA and ugpB and ugpE | -
GLYCtpp: Glycerol transport via channel (periplasm) | Glycerol [cytosol] <=> Glycerol [periplasm] | several | - | none (spontaneous) | -
GUAtpp: Guanine transport via diffusion (periplasm) | Guanine [periplasm] <=> Guanine [cytosol] | several | - | - | -
H2CO3_NAt_syn: Bicarbonate transport (Na/HCO3 cotransport periplasme) | Sodium [periplasm] + Bicarbonate [periplasm] => Bicarbonate [cytosol] + Sodium [cytosol] | several | - | PFRI_RS02920 | -
H2Otpp: H2O transport via diffusion (periplasm) | H2O [periplasm] <=> H2O [cytosol] | several | - | aqpZ (can also be spontaneous) | -
H2tpp: Hydrogen transport diffusion (periplasm) | H2 [periplasm] <=> H2 [cytosol] | several | - | none (spontaneous) | -
HEXt2rpp: Hexanoate transport via proton symport, reversible (periplasm) | H+ [periplasm] + Hexanoate (n-C6:0) [periplasm] <=> H+ [cytosol] + Hexanoate (n-C6:0) [cytosol] | several | - | - | -
HISabcpp: L-histidine transport via ABC system (periplasm) | ATP [cytosol] + H2O [cytosol] + L-Histidine [periplasm] => ADP [cytosol] + H+ [cytosol] + L-Histidine [cytosol] + Phosphate [cytosol] | several | 3.6.3.21 | (PFRI_RS08780 and PFRI_RS08785 and PFRI_RS08790 and PFRI_RS08795) or (PFRI_RS10850 and PFRI_RS10855 and PFRI_RS10865 and PFRI_RS10870) or (PFRI_RS01135 and PFRI_RS18680 and PFRI_RS18685 and PFRI_RS18700 and PFRI_RS18695) | -
HYXNtpp: Hypoxanthine transport (periplasm) | Hypoxanthine [periplasm] <=> Hypoxanthine [cytosol] | several | - | - | -
ILEabcpp: L-isoleucine transport via ABC system (periplasm) | ATP [cytosol] + H2O [cytosol] + L-Isoleucine [periplasm] => ADP [cytosol] + H+ [cytosol] + L-Isoleucine [cytosol] + Phosphate [cytosol] | several | - | (PFRI_RS08780 and PFRI_RS08785 and PFRI_RS08790 and PFRI_RS08795) or (PFRI_RS00090 and PFRI_RS02535 and PFRI_RS02540 and PFRI_RS02545 and PFRI_RS02550) or (PFRI_RS00110 and PFRI_RS02530 and PFRI_RS02535 and PFRI_RS02540 and PFRI_RS02545) or (PFRI_RS00110 and PFRI_RS02530 and PFRI_RS02535 and PFRI_RS02545 and PFRI_RS10685) or (PFRI_RS00110 and PFRI_RS02535 and PFRI_RS02540 and PFRI_RS02545 and PFRI_RS14225) | -
ISETACabcpp: Isethionate transport via ABC system (periplasm) | ATP [cytosol] + H2O [cytosol] + Isethionic acid [periplasm] => ADP [cytosol] + H+ [cytosol] + Isethionic acid [cytosol] + Phosphate [cytosol] | several | - | PFRI_RS17045 and PFRI_RS17050 and PFRI_RS17055 | -
K2L4Aabcpp: KDO(2)-lipid IV A transport via ABC system (periplasm) | ATP [cytosol] + H2O [cytosol] + KDO(2)-lipid IV(A) [cytosol] => ADP [cytosol] + H+ [cytosol] + Phosphate [cytosol] + KDO(2)-lipid IV(A) [periplasm] | several | - | PFRI_RS01430 | -
LEUabcpp: L-leucine transport via ABC system (periplasm) | ATP [cytosol] + H2O [cytosol] + L-Leucine [periplasm] => ADP [cytosol] + H+ [cytosol] + L-Leucine [cytosol] + Phosphate [cytosol] | several | - | (PFRI_RS00110 and PFRI_RS02535 and PFRI_RS02540 and PFRI_RS02545) or (PFRI_RS08780 and PFRI_RS08785 and PFRI_RS08790 and PFRI_RS08795) or (PFRI_RS00090 and PFRI_RS02535 and PFRI_RS02540 and PFRI_RS02545 and PFRI_RS02550) or (PFRI_RS00110 and PFRI_RS02530 and PFRI_RS02535 and PFRI_RS02540 and PFRI_RS02545) or (PFRI_RS00110 and PFRI_RS02530 and PFRI_RS02535 and PFRI_RS02545 and PFRI_RS10685) or (PFRI_RS00110 and PFRI_RS02535 and PFRI_RS02540 and PFRI_RS02545 and PFRI_RS14225) or (PFRI_RS00110 and PFRI_RS02535 and PFRI_RS02545 and PFRI_RS10685 and PFRI_RS14225) or (PFRI_RS01135 and PFRI_RS18680 and PFRI_RS18685 and PFRI_RS18700 and PFRI_RS18695) | -
MEOHtrpp: Methanol reversible transport via diffusion (periplasm) | Methanol [periplasm] <=> Methanol [cytosol] | several | - | none (spontaneous) | -
METabcpp: L-methionine transport via ABC system (periplasm) | ATP [cytosol] + H2O [cytosol] + L-Methionine [periplasm] => ADP [cytosol] + H+ [cytosol] + L-Methionine [cytosol] + Phosphate [cytosol] | several | - | PFRI_RS08780 and PFRI_RS08785 and PFRI_RS08790 and PFRI_RS08795 | -
MSO3abcpp: Methanesulfonate transport via ABC system (periplasm) | ATP [cytosol] + H2O [cytosol] + Methanesulfonate [periplasm] => ADP [cytosol] + H+ [cytosol] + Methanesulfonate [cytosol] + Phosphate [cytosol] | several | - | PFRI_RS17045 and PFRI_RS17050 and PFRI_RS17055 | -
NO3abcpp: Nitrate transport via ABC system (periplasm) | ATP [cytosol] + H2O [cytosol] + Nitrate [periplasm] => ADP [cytosol] + H+ [cytosol] + Nitrate [cytosol] + Phosphate [cytosol] | several | 3.6.3.26 | PFRI_RS02900 and PFRI_RS02910 | -
ORNabcpp: Ornithine transport via ABC system (periplasm) | ATP [cytosol] + H2O [cytosol] + Ornithine [periplasm] => ADP [cytosol] + H+ [cytosol] + Ornithine [cytosol] + Phosphate [cytosol] | several | 3.6.3.21 | PFRI_RS10850 and PFRI_RS10855 and PFRI_RS10865 and PFRI_RS10870 | -
OXFOt4pp: Oxalate:Formate antiporter (periplasm) | Formate [cytosol] + Oxalate [periplasm] <=> Oxalate [cytosol] + Formate [periplasm] | several | - | - | -
PA120abcpp: Phosphatidate transport via ABC system (n-C12:0, periplasm) | ATP [cytosol] + H2O [cytosol] + 1,2-didodecanoyl-sn-glycerol 3-phosphate [cytosol] => ADP [cytosol] + H+ [cytosol] + Phosphate [cytosol] + 1,2-didodecanoyl-sn-glycerol 3-phosphate [periplasm] | several | - | PFRI_RS01430 | -
PA140abcpp: Phosphatidate transport via ABC system (n-C14:0, periplasm) | ATP [cytosol] + H2O [cytosol] + 1,2-ditetradecanoyl-sn-glycerol 3-phosphate [cytosol] => ADP [cytosol] + H+ [cytosol] + Phosphate [cytosol] + 1,2-ditetradecanoyl-sn-glycerol 3-phosphate [periplasm] | several | - | PFRI_RS01430 | -
PA141abcpp: Phosphatidate transport via ABC system (n-C14:1, periplasm) | ATP [cytosol] + H2O [cytosol] + 1,2-ditetradec-7-enoyl-sn-glycerol 3-phosphate [cytosol] => ADP [cytosol] + H+ [cytosol] + Phosphate [cytosol] + 1,2-ditetradec-7-enoyl-sn-glycerol 3-phosphate [periplasm] | several | - | PFRI_RS01430 | -
PA160abcpp: Phosphatidate transport via ABC system (n-C16:0, periplasm) | ATP [cytosol] + H2O [cytosol] + 1,2-dihexadecanoyl-sn-glycerol 3-phosphate [cytosol] => ADP [cytosol] + H+ [cytosol] + Phosphate [cytosol] + 1,2-dihexadecanoyl-sn-glycerol 3-phosphate [periplasm] | several | - | PFRI_RS01430 | -
PA161abcpp: Phosphatidate transport via ABC system (n-C16:1, periplasm) | ATP [cytosol] + H2O [cytosol] + 1,2-dihexadec-9-enoyl-sn-glycerol 3-phosphate [cytosol] => ADP [cytosol] + H+ [cytosol] + Phosphate [cytosol] + 1,2-dihexadec-9-enoyl-sn-glycerol 3-phosphate [periplasm] | several | - | PFRI_RS01430 | -
PA180abcpp: Phosphatidate transport via ABC system (n-C18:0, periplasm) | ATP [cytosol] + H2O [cytosol] + 1,2-dioctadecanoyl-sn-glycerol 3-phosphate [cytosol] => ADP [cytosol] + H+ [cytosol] + Phosphate [cytosol] + 1,2-dioctadecanoyl-sn-glycerol 3-phosphate [periplasm] | several | - | PFRI_RS01430 | -
PA181abcpp: Phosphatidate transport via ABC system (n-C18:1, periplasm) | ATP [cytosol] + H2O [cytosol] + 1,2-dioctadec-11-enoyl-sn-glycerol 3-phosphate [cytosol] => ADP [cytosol] + H+ [cytosol] + Phosphate [cytosol] + 1,2-dioctadec-11-enoyl-sn-glycerol 3-phosphate [periplasm] | several | - | PFRI_RS01430 | -
PACALDt2rpp: Phenylacetaldehyde reversible transport via proton symport (periplasm) | H+ [periplasm] + Phenylacetaldehyde [periplasm] <=> H+ [cytosol] + Phenylacetaldehyde [cytosol] | several | - | - | -
PACt3: Phenylacetic acid transport via sodium symport MSF | Sodium [periplasm] + Phenylacetic acid [periplasm] <=> Sodium [cytosol] + Phenylacetic acid [cytosol] | several | - | - | -
PE120abcpp: Phosphatidylethanolamine transport via ABC system (n-C12:0, periplasm) | ATP [cytosol] + H2O [cytosol] + Phosphatidylethanolamine (didodecanoyl, n-C12:0) [cytosol] => ADP [cytosol] + H+ [cytosol] + Phosphate [cytosol] + Phosphatidylethanolamine (didodecanoyl, n-C12:0) [periplasm] | several | - | PFRI_RS01430 or PFRI_RS04110 | -
PE140abcpp: Phosphatidylethanolamine transport via ABC system (n-C14:0, periplasm) | ATP [cytosol] + H2O [cytosol] + Phosphatidylethanolamine (ditetradecanoyl, n-C14:0) [cytosol] => ADP [cytosol] + H+ [cytosol] + Phosphate [cytosol] + Phosphatidylethanolamine (ditetradecanoyl, n-C14:0) [periplasm] | several | - | PFRI_RS01430 | -
PE141abcpp: Phosphatidylethanolamine transport via ABC system (n-C14:1, periplasm) | ATP [cytosol] + H2O [cytosol] + Phosphatidylethanolamine (ditetradec-7-enoyl, n-C14:1) [cytosol] => ADP [cytosol] + H+ [cytosol] + Phosphate [cytosol] + Phosphatidylethanolamine (ditetradec-7-enoyl, n-C14:1) [periplasm] | several | - | PFRI_RS01430 | -
PE160abcpp: Phosphatidylethanolamine transport via ABC system (n-C16:0, periplasm) | ATP [cytosol] + H2O [cytosol] + Phosphatidylethanolamine (dihexadecanoyl, n-C16:0) [cytosol] => ADP [cytosol] + H+ [cytosol] + Phosphate [cytosol] + Phosphatidylethanolamine (dihexadecanoyl, n-C16:0) [periplasm] | several | - | PFRI_RS01430 or PFRI_RS04110 | -
PE161abcpp: Phosphatidylethanolamine transport via ABC system (n-C16:1, periplasm) | ATP [cytosol] + H2O [cytosol] + Phosphatidylethanolamine (dihexadec-9enoyl, n-C16:1) [cytosol] => ADP [cytosol] + H+ [cytosol] + Phosphate [cytosol] + Phosphatidylethanolamine (dihexadec-9enoyl, n-C16:1) [periplasm] | several | - | PFRI_RS01430 or PFRI_RS04110 | -
PE180abcpp: Phosphatidylethanolamine transport via ABC system (n-C18:0, periplasm) | ATP [cytosol] + H2O [cytosol] + Phosphatidylethanolamine (dioctadecanoyl, n-C18:0) [cytosol] => ADP [cytosol] + H+ [cytosol] + Phosphate [cytosol] + Phosphatidylethanolamine (dioctadecanoyl, n-C18:0) [periplasm] | several | - | PFRI_RS01430 or PFRI_RS04110 | -
PE181abcpp: Phosphatidylethanolamine transport via ABC system (n-C18:1, periplasm) | ATP [cytosol] + H2O [cytosol] + Phosphatidylethanolamine (dioctadec-11-enoyl, n-C18:1) [cytosol] => ADP [cytosol] + H+ [cytosol] + Phosphate [cytosol] + Phosphatidylethanolamine (dioctadec-11-enoyl, n-C18:1) [periplasm] | several | - | PFRI_RS01430 or PFRI_RS04110 | -
PG120abcpp: Phosphatidylglycerol transport via ABC system (n-C12:0, periplasm) | ATP [cytosol] + H2O [cytosol] + Phosphatidylglycerol (didodecanoyl, n-C12:0) [cytosol] => ADP [cytosol] + H+ [cytosol] + Phosphate [cytosol] + Phosphatidylglycerol (didodecanoyl, n-C12:0) [periplasm] | several | - | PFRI_RS01430 | -
PG140abcpp: Phosphatidylglycerol transport via ABC system (n-C14:0, periplasm) | ATP [cytosol] + H2O [cytosol] + Phosphatidylglycerol (ditetradecanoyl, n-C14:0) [cytosol] => ADP [cytosol] + H+ [cytosol] + Phosphate [cytosol] + Phosphatidylglycerol (ditetradecanoyl, n-C14:0) [periplasm] | several | - | PFRI_RS01430 | -
PG141abcpp: Phosphatidylglycerol transport via ABC system (n-C14:1, periplasm) | ATP [cytosol] + H2O [cytosol] + Phosphatidylglycerol (ditetradec-7-enoyl, n-C14:1) [cytosol] => ADP [cytosol] + H+ [cytosol] + Phosphate [cytosol] + Phosphatidylglycerol (ditetradec-7-enoyl, n-C14:1) [periplasm] | several | - | PFRI_RS01430 | -
PG160abcpp: Phosphatidylglycerol transport via ABC system (n-C16:0, periplasm) | ATP [cytosol] + H2O [cytosol] + Phosphatidylglycerol (dihexadecanoyl, n-C16:0) [cytosol] => ADP [cytosol] + H+ [cytosol] + Phosphate [cytosol] + Phosphatidylglycerol (dihexadecanoyl, n-C16:0) [periplasm] | several | - | PFRI_RS01430 | -
PG161abcpp: Phosphatidylglycerol transport via ABC system (n-C16:1, periplasm) | ATP [cytosol] + H2O [cytosol] + Phosphatidylglycerol (dihexadec-9-enoyl, n-C16:1) [cytosol] => ADP [cytosol] + H+ [cytosol] + Phosphate [cytosol] + Phosphatidylglycerol (dihexadec-9-enoyl, n-C16:1) [periplasm] | several | - | PFRI_RS01430 | -
PG180abcpp: Phosphatidylglycerol transport via ABC system (n-C18:0, periplasm) | ATP [cytosol] + H2O [cytosol] + Phosphatidylglycerol (dioctadecanoyl, n-C18:0) [cytosol] => ADP [cytosol] + H+ [cytosol] + Phosphate [cytosol] + Phosphatidylglycerol (dioctadecanoyl, n-C18:0) [periplasm] | several | - | PFRI_RS01430 | -
PG181abcpp: Phosphatidylglycerol transport via ABC system (n-C18:1, periplasm) | ATP [cytosol] + H2O [cytosol] + Phosphatidylglycerol (dioctadec-11-enoyl, n-C18:1) [cytosol] => ADP [cytosol] + H+ [cytosol] + Phosphate [cytosol] + Phosphatidylglycerol (dioctadec-11-enoyl, n-C18:1) [periplasm] | several | - | PFRI_RS01430 | -
PGP120abcpp: Phosphatidylglycerophosphate transport via ABC system (n-C12:0, periplasm) | ATP [cytosol] + H2O [cytosol] + Phosphatidylglycerophosphate (didodecanoyl, n-C12:0) [cytosol] => ADP [cytosol] + H+ [cytosol] + Phosphate [cytosol] + Phosphatidylglycerophosphate (didodecanoyl, n-C12:0) [periplasm] | several | - | PFRI_RS01430 or PFRI_RS04110 | -
PGP140abcpp: Phosphatidylglycerophosphate transport via ABC system (n-C14:0, periplasm) | ATP [cytosol] + H2O [cytosol] + Phosphatidylglycerophosphate (ditetradecanoyl, n-C14:0) [cytosol] => ADP [cytosol] + H+ [cytosol] + Phosphate [cytosol] + Phosphatidylglycerophosphate (ditetradecanoyl, n-C14:0) [periplasm] | several | - | PFRI_RS01430 | -
PGP141abcpp: Phosphatidylglycerophosphate transport via ABC system (n-C14:1, periplasm) | ATP [cytosol] + H2O [cytosol] + Phosphatidylglycerophosphate (ditetradec-7-enoyl, n-C14:1) [cytosol] => ADP [cytosol] + H+ [cytosol] + Phosphate [cytosol] + Phosphatidylglycerophosphate (ditetradec-7-enoyl, n-C14:1) [periplasm] | several | - | PFRI_RS01430 | -
PGP160abcpp: Phosphatidylglycerophosphate transport via ABC system (n-C16:0, periplasm) | ATP [cytosol] + H2O [cytosol] + Phosphatidylglycerophosphate (dihexadecanoyl, n-C16:0) [cytosol] => ADP [cytosol] + H+ [cytosol] + Phosphate [cytosol] + Phosphatidylglycerophosphate (dihexadecanoyl, n-C16:0) [periplasm] | several | - | PFRI_RS01430 or PFRI_RS04110 | -
PGP161abcpp: Phosphatidylglycerophosphate transport via ABC system (n-C16:1, periplasm) | ATP [cytosol] + H2O [cytosol] + Phosphatidylglycerophosphate (dihexadec-9-enoyl, n-C16:1) [cytosol] => ADP [cytosol] + H+ [cytosol] + Phosphate [cytosol] + Phosphatidylglycerophosphate (dihexadec-9-enoyl, n-C16:1) [periplasm] | several | - | PFRI_RS01430 or PFRI_RS04110 | -
PGP180abcpp: Phosphatidylglycerophosphate transport via ABC system (n-C18:0, periplasm) | ATP [cytosol] + H2O [cytosol] + Phosphatidylglycerophosphate (dioctadecanoyl, n-C18:0) [cytosol] => ADP [cytosol] + H+ [cytosol] + Phosphate [cytosol] + Phosphatidylglycerophosphate (dioctadecanoyl, n-C18:0) [periplasm] | several | - | PFRI_RS01430 or PFRI_RS04110 | -
PGP181abcpp: Phosphatidylglycerophosphate transport via ABC system (n-C18:1, periplasm) | ATP [cytosol] + H2O [cytosol] + Phosphatidylglycerophosphate (dioctadec-11-enoyl, n-C18:1) [cytosol] => ADP [cytosol] + H+ [cytosol] + Phosphate [cytosol] + Phosphatidylglycerophosphate (dioctadec-11-enoyl, n-C18:1) [periplasm] | several | - | PFRI_RS01430 or PFRI_RS04110 | -
PNTOt4pp: Pantothenate sodium symporter (periplasm) | Sodium [periplasm] + (R)-Pantothenate [periplasm] => Sodium [cytosol] + (R)-Pantothenate [cytosol] | several | - | - | -
PPAt2pp: H+/Propionate symporter (periplasm) | H+ [periplasm] + Propionate (n-C3:0) [periplasm] => H+ [cytosol] + Propionate (n-C3:0) [cytosol] | several | - | - | -
PPOHt2pp: Propanol transport in via proton symport (periplasm) | H+ [periplasm] + 1-Propanol [periplasm] => H+ [cytosol] + 1-Propanol [cytosol] | several | - | - | -
PROabcpp: L-proline transport via ABC system (periplasm) | ATP [cytosol] + H2O [cytosol] + L-Proline [periplasm] => ADP [cytosol] + H+ [cytosol] + Phosphate [cytosol] + L-Proline [cytosol] | several | - | (PFRI_RS07365 and PFRI_RS07375) or (PFRI_RS08780 and PFRI_RS08785 and PFRI_RS08790 and PFRI_RS08795) or (PFRI_RS01135 and PFRI_RS18680 and PFRI_RS18685 and PFRI_RS18700 and PFRI_RS18695) | -
PROGLYabcpp: L-Prolinylglycine (Pro-Gly) transport via ABC system (periplasm) | ATP [cytosol] + H2O [cytosol] + L-Prolinylglycine [periplasm] => ADP [cytosol] + H+ [cytosol] + Phosphate [cytosol] + L-Prolinylglycine [cytosol] | several | - | (PFRI_RS04765 and PFRI_RS04780 and phnK and PFRI_RS20750 and WP_072632626.1) or (PFRI_RS04765 and PFRI_RS04780 and PFRI_RS20750 and PFRI_RS20760 and WP_072632626.1) | -
PTRCabcpp: Putrescine transport via ABC system (periplasm) | ATP [cytosol] + H2O [cytosol] + Putrescine [periplasm] => ADP [cytosol] + H+ [cytosol] + Phosphate [cytosol] + Putrescine [cytosol] | several | 3.6.3.31 | PFRI_RS08305 or (PFRI_RS08290 and PFRI_RS08300 and PFRI_RS08305 and PFRI_RS08295) or (PFRI_RS11180 and PFRI_RS11185 and PFRI_RS11190 and PFRI_RS11195) or (PFRI_RS11180 and PFRI_RS11185 and PFRI_RS11190 and PFRI_RS11200) | -
PYRt2rpp: Pyruvate reversible transport via proton symport (periplasm) | H+ [periplasm] + Pyruvate [periplasm] <=> H+ [cytosol] + Pyruvate [cytosol] | several | - | - | -
RIBabcpp: D-ribose transport via ABC system (periplasm) | ATP [cytosol] + H2O [cytosol] + D-Ribose [periplasm] => ADP [cytosol] + H+ [cytosol] + Phosphate [cytosol] + D-Ribose [cytosol] | several | 3.6.3.17 | PFRI_RS15430 | -
SALCHS4abcpp: Salmochelin S4 transport via ABC system periplasm | ATP [cytosol] + H2O [cytosol] + Salmochelin-S4 [cytosol] => ADP [cytosol] + H+ [cytosol] + Phosphate [cytosol] + Salmochelin-S4 [periplasm] | several | - | PFRI_RS15185 | -
SPMDabcpp: Spermidine transport via ABC system (periplasm) | ATP [cytosol] + H2O [cytosol] + Spermidine [periplasm] => ADP [cytosol] + H+ [cytosol] + Phosphate [cytosol] + Spermidine [cytosol] | several | 3.6.3.31 | PFRI_RS08290 and PFRI_RS08300 and PFRI_RS08305 and PFRI_RS08295 | -
SULFACabcpp: Sulfoacetate transport via ABC system (periplasm) | ATP [cytosol] + H2O [cytosol] + Sulfoacetate [periplasm] => ADP [cytosol] + H+ [cytosol] + Phosphate [cytosol] + Sulfoacetate [cytosol] | several | - | - | -
TAURabcpp: Taurine transport via ABC system (periplasm) | ATP [cytosol] + H2O [cytosol] + Taurine [periplasm] => ADP [cytosol] + H+ [cytosol] + Phosphate [cytosol] + Taurine [cytosol] | several | 3.6.3.36 | PFRI_RS17045 and PFRI_RS17050 and PFRI_RS17055 | -
TOLtpp: Toluene transport via diffusion | Toluene [periplasm] <=> Toluene [cytosol] | several | - | - | -
VALabcpp: L-valine transport via ABC system (periplasm) | ATP [cytosol] + H2O [cytosol] + L-Valine [periplasm] => ADP [cytosol] + H+ [cytosol] + Phosphate [cytosol] + L-Valine [cytosol] | several | - | (PFRI_RS08780 and PFRI_RS08785 and PFRI_RS08790 and PFRI_RS08795) or (PFRI_RS00090 and PFRI_RS02535 and PFRI_RS02540 and PFRI_RS02545 and PFRI_RS02550) or (PFRI_RS00110 and PFRI_RS02530 and PFRI_RS02535 and PFRI_RS02540 and PFRI_RS02545) or (PFRI_RS00110 and PFRI_RS02530 and PFRI_RS02535 and PFRI_RS02545 and PFRI_RS10685) or (PFRI_RS00110 and PFRI_RS02535 and PFRI_RS02540 and PFRI_RS02545 and PFRI_RS14225) | -
XYLUt2pp: L-xylulose transport in via proton symport (periplasm) | H+ [periplasm] + L-Xylulose [periplasm] => H+ [cytosol] + L-Xylulose [cytosol] | several | - | (PFRI_RS01700 and PFRI_RS15375 and PFRI_RS15365) or (PFRI_RS04350 and PFRI_RS15375 and PFRI_RS15365) | -
ARGabcpp: L-arginine transport via ABC system (periplasm) | ATP [cytosol] + H2O [cytosol] + L-Arginine [periplasm] => ADP [cytosol] + L-Arginine [cytosol] + H+ [cytosol] + Phosphate [cytosol] | several | 3.6.3.21 | (PFRI_RS08780 and PFRI_RS08785 and PFRI_RS08790 and PFRI_RS08795) or (PFRI_RS10850 and PFRI_RS10855 and PFRI_RS10865 and PFRI_RS10870) | -
ARGt3pp: L-arginine transport out via proton antiport (cytoplasm to periplasm) | L-Arginine [cytosol] + H+ [periplasm] => H+ [cytosol] + L-Arginine [periplasm] | several | - | PFRI_RS05550 | -
CYSabcpp: L-cysteine uptake via ABC system (periplasm) | ATP [cytosol] + H2O [cytosol] + L-Cysteine [periplasm] => ADP [cytosol] + L-Cysteine [cytosol] + H+ [cytosol] + Phosphate [cytosol] | several | 3.6.3.21 | PFRI_RS01715 and PFRI_RS01720 and PFRI_RS19145 | -
CYStpp: L-cysteine export via facilitated transport | L-Cysteine [cytosol] => L-Cysteine [periplasm] | several | - | PFRI_RS02075 or PFRI_RS04100 | -
GTHRDabc2pp: Glutathione export via ABC system (cytoplasm to periplasm) | ATP [cytosol] + Reduced glutathione [cytosol] + H2O [cytosol] => ADP [cytosol] + H+ [cytosol] + Phosphate [cytosol] + Reduced glutathione [periplasm] | several | - | - | -
GTHRDabcpp: Reduced glutathione via ABC system (periplasm) | ATP [cytosol] + H2O [cytosol] + Reduced glutathione [periplasm] => ADP [cytosol] + Reduced glutathione [cytosol] + H+ [cytosol] + Phosphate [cytosol] | several | - | PFRI_RS02725 and PFRI_RS02735 and PFRI_RS02740 and PFRI_RS07450 | -
LYSabcpp: L-lysine transport via ABC system (periplasm) | ATP [cytosol] + H2O [cytosol] + L-Lysine [periplasm] => ADP [cytosol] + H+ [cytosol] + L-Lysine [cytosol] + Phosphate [cytosol] | several | 3.6.3.21 | PFRI_RS10850 and PFRI_RS10855 and PFRI_RS10865 and PFRI_RS10870 | -
LYSt3pp: L-lysine transport out via proton antiport (cytoplasm to periplasm) | L-Lysine [cytosol] + H+ [periplasm] => H+ [cytosol] + L-Lysine [periplasm] | several | - | PFRI_RS05550 | -
THRabcpp: L-threonine transport via ABC system (periplasm) | ATP [cytosol] + H2O [cytosol] + L-Threonine [periplasm] => ADP [cytosol] + H+ [cytosol] + Phosphate [cytosol] + L-Threonine [cytosol] | several | - | (PFRI_RS00090 and PFRI_RS02535 and PFRI_RS02540 and PFRI_RS02545 and PFRI_RS02550) or (PFRI_RS00110 and PFRI_RS02530 and PFRI_RS02535 and PFRI_RS02540 and PFRI_RS02545) or (PFRI_RS00110 and PFRI_RS02530 and PFRI_RS02535 and PFRI_RS02545 and PFRI_RS10685) or (PFRI_RS00110 and PFRI_RS02535 and PFRI_RS02540 and PFRI_RS02545 and PFRI_RS14225) | -
THRt2pp: L-threonine efflux transport via proton antiport (periplasm) | L-Threonine [cytosol] + H+ [periplasm] => H+ [cytosol] + L-Threonine [periplasm] | several | - | PFRI_RS12735 | -